# Olfactory transduction - Microtus oregoni (creeping vole)
KEGG pathway morg04740
Organism: Microtus oregoni (creeping vole) (Eukaryotes > Animals > Mammals > Rodents)
Projected from a reference pathway through KEGG orthologs, so not all of it need apply to this organism.
Class: Organismal Systems > Sensory system

Within the compact cilia of the olfactory receptor neurons (ORNs) a cascade of enzymatic activity transduces the binding of an odorant molecule to a receptor into an electrical signal that can be transmitted to the brain. Odorant molecules bind to a receptor protein (R) coupled to an olfactory specific Gs-protein (G) and activate a type III adenylyl cyclase (AC), increasing intracellular cAMP levels. cAMP targets an olfactory-specific cyclic-nucleotide gated ion channel (CNG), allowing cations, particularly Na and Ca, to flow down their electrochemical gradients into the cell, depolarizing the ORN. Furthermore, the Ca entering the cell is able to activate a Ca-activated Cl channel, which would allow Cl to flow out of the cell, thus further increasing the depolarization. Elevated intracellular Ca causes adaptation by at least two different molecular steps: inhibition of the activity of adenylyl cyclase via CAMKII-dependent phosphorylation and down-regulation of the affinity of the CNG channel to cAMP.

[Interactions and regulation (reference wiring, genes placed by orthology)]
121454604 [OLFR] group (121454604 [OLFR], 121457475 [OLFR], 121461758 [OLFR], 121461895 [OLFR]) activates Gnal group (Gnal, Gng7, Gng13, 121441334 [GNB1], 121443529 [GNB1], 121448045 [GNB1], 121462469 [GNG13]).
Gnal group activates 121439713 [ADCY3]/121439725 [ADCY3].
121439713 [ADCY3]/121439725 [ADCY3] activates 3',5'-Cyclic AMP.
3',5'-Cyclic AMP activates Cnga2 group (Cnga2, Cnga4, Cngb1, 121440480 [CNGA2]).
Calcium cation activates Ano2.
Calcium cation activates Ncald by binding.
Ncald activates Gucy2d/121452679 [GUCY2D_E]/121458641 [GUCY2D_E].
Gucy2d/121452679 [GUCY2D_E]/121458641 [GUCY2D_E] activates 3',5'-Cyclic GMP.
3',5'-Cyclic GMP activates Prkg1/Prkg2 and Cnga3.
Grk3/Grk2 inhibits 121454604 [OLFR] group by phosphorylation.
3',5'-Cyclic AMP activates Prkacb/Prkaca.
Prkacb/Prkaca inhibits 121454604 [OLFR] group by phosphorylation.
Arrb2/121455237 [ARRB]/121458738 [ARRB] inhibits 121454604 [OLFR] group by phosphorylation.
Rgs2 inhibits 121439713 [ADCY3]/121439725 [ADCY3].
3',5'-Cyclic GMP activates Pde2a.
Calcium cation activates Calml5 group (Calml5, Calm2, Calm1, Calm3, Calml4, 121432747 [CALM], 121462368 [CALM]) by binding.
Calml5 group inhibits Cnga2 group.
Calml5 group activates Camk2g group (Camk2g, Camk2a, Camk2d, Camk2b, 121445229 [CAMK2]) and Pde1a/Pde1c/Pde1b.
Camk2g group inhibits 121439713 [ADCY3]/121439725 [ADCY3] by phosphorylation.

[Genes]
Grk3 (121446010): beta-adrenergic receptor kinase 2 isoform X1 [K00910; EC 2.7.11.15]
Grk2 (121454366): beta-adrenergic receptor kinase 1 [K00910; EC 2.7.11.15]
Calml5 (121432548): calmodulin-like protein 5 isoform X1 [K02183]
121432747: calmodulin-like protein 3 [K02183]
Calm2 (121432887): calmodulin-2 [K02183]
Calm1 (121434435): calmodulin-1 [K02183]
Calm3 (121449209): calmodulin-3 [K02183]
121462368: calmodulin-1 [K02183]
Calml4 (121465992): calmodulin-like protein 4 isoform X1 [K02183]
121454604: olfactory receptor 9I1-like [K04257]
121457475: olfactory receptor 52W1 [K04257]
121461758: olfactory receptor 4A15-like [K04257]
121461895: olfactory receptor 5H2-like [K04257]
Prkacb (121451033): cAMP-dependent protein kinase catalytic subunit beta isoform X1 [K04345; EC 2.7.11.11]
Prkaca (121455756): cAMP-dependent protein kinase catalytic subunit alpha [K04345; EC 2.7.11.11]
121455237: beta-arrestin-1 isoform X1 [K04439]
Arrb2 (121456412): beta-arrestin-2 [K04439]
121458738: beta-arrestin-1-like isoform X1 [K04439]
Camk2g (121438612): calcium/calmodulin-dependent protein kinase type II subunit gamma isoform X1 [K04515; EC 2.7.11.17]
Camk2a (121440610): calcium/calmodulin-dependent protein kinase type II subunit alpha isoform X1 [K04515; EC 2.7.11.17]
121445229: calcium/calmodulin-dependent protein kinase (CaM kinase) II [K04515; EC 2.7.11.17]
Camk2d (121449426): calcium/calmodulin-dependent protein kinase type II subunit delta isoform X1 [K04515; EC 2.7.11.17]
Camk2b (121459565): calcium/calmodulin-dependent protein kinase type II subunit beta isoform X1 [K04515; EC 2.7.11.17]
121441334: guanine nucleotide-binding protein G(I)/G(S)/G(T) subunit beta-1-like [K04536]
121443529: guanine nucleotide-binding protein G(I)/G(S)/G(T) subunit beta-1 [K04536]
121448045: guanine nucleotide-binding protein G(I)/G(S)/G(T) subunit beta-1 [K04536]
Gng7 (121459792): guanine nucleotide-binding protein G(I)/G(S)/G(O) subunit gamma-7 [K04543]
121462469: guanine nucleotide-binding protein G(I)/G(S)/G(O) subunit gamma-13 [K04547]
Gng13 (121463952): guanine nucleotide-binding protein G(I)/G(S)/G(O) subunit gamma-13 [K04547]
Gnal (121438780): guanine nucleotide-binding protein G(olf) subunit alpha isoform X1 [K04633]
Cnga2 (121440239): cyclic nucleotide gated channel alpha 2 [K04949]
121440480: cyclic nucleotide gated channel alpha 2 [K04949]
Cnga3 (121450977): cyclic nucleotide gated channel alpha 3 [K04950]
Cnga4 (121458138): cyclic nucleotide gated channel alpha 4 [K04951]
Cngb1 (121447254): cyclic nucleotide gated channel beta 1 [K04952]
Slc8a1 (121432854): sodium/calcium exchanger 1 isoform X1 [K05849]
Slc8a2 (121449173): sodium/calcium exchanger 2 [K05849]
Slc8a3 (121452329): sodium/calcium exchanger 3 isoform X1 [K05849]
Prkg1 (121453885): cGMP-dependent protein kinase 1 [K07376; EC 2.7.11.12]
121439713: adenylate cyclase 3 [K08043; EC 4.6.1.1]
121439725: adenylate cyclase 3 [K08043; EC 4.6.1.1]
121452679: guanylate cyclase 2D-like [K12321; EC 4.6.1.2]
Gucy2d (121456935): retinal guanylyl cyclase 1 [K12321; EC 4.6.1.2]
121458641: guanylate cyclase D-like [K12321; EC 4.6.1.2]
Slc24a4 (121434345): solute carrier family 24 (sodium/potassium/calcium exchanger), member 4 [K13752]
Pde1a (121439269): calcium/calmodulin-dependent 3',5'-cyclic nucleotide phosphodiesterase 1A isoform X1 [K13755; EC 3.1.4.17]
Pde1c (121439705): calcium/calmodulin-dependent 3',5'-cyclic nucleotide phosphodiesterase 1C isoform X1 [K13755; EC 3.1.4.17]
Pde1b (121459281): calcium/calmodulin-dependent 3',5'-cyclic nucleotide phosphodiesterase 1B isoform X1 [K13755; EC 3.1.4.17]
Rgs2 (121446125): regulator of G-protein signaling 2 [K18154]
Pde2a (121463644): cGMP-dependent 3',5'-cyclic phosphodiesterase isoform X1 [K18283; EC 3.1.4.17]
Prkg2 (121460822): cGMP-dependent protein kinase 2 [K19477; EC 2.7.11.12]
Ano2 (121435899): anoctamin-2 [K19497]
Ncald (121437641): neurocalcin-delta [K19695]
